One subsystem of Lactobacillus_kitasatonis_MAG_01_testmultiplegenomes (TheMEMOLab/SalmonMicrobialGenomeAtlas_SMGA), a genome-scale metabolic model of Lactobacillus kitasatonis: 13 reactions and 9 genes.

1. acetyl-CoA C-acyltransferase (butanoyl-CoA) (r), EC 2.3.1.16, 2.3.1.9
   Acetyl-CoA + Butanoyl-CoA <-> 3-Oxohexanoyl-CoA + CoA  (cytosol)
   Genes: Lactobacillus_kitasatonis_MAG_01__testmultiplegenomes.RAST.CDS.632 or Lactobacillus_kitasatonis_MAG_01__testmultiplegenomes.RAST.CDS.632

2. acetyl-CoA C-acyltransferase (hexanoyl-CoA) (r), EC 2.3.1.9
   Acetyl-CoA + Hexanoyl-CoA (n-C6:0CoA) <-> 3-Oxooctanoyl-CoA + CoA  (cytosol)
   Genes: Lactobacillus_kitasatonis_MAG_01__testmultiplegenomes.RAST.CDS.632

3. acetyl-CoA C-acyltransferase (octanoyl-CoA) (r), EC 2.3.1.16, 2.3.1.9
   Acetyl-CoA + Octanoyl-CoA (n-C8:0CoA) <-> 3-Oxodecanoyl-CoA + CoA  (cytosol)
   Genes: Lactobacillus_kitasatonis_MAG_01__testmultiplegenomes.RAST.CDS.632 or Lactobacillus_kitasatonis_MAG_01__testmultiplegenomes.RAST.CDS.632

4. acetyl-CoA C-acyltransferase (decanoyl-CoA) (r), EC 2.3.1.9
   Acetyl-CoA + Decanoyl-CoA (n-C10:0CoA) <-> 3-Oxododecanoyl-CoA + CoA  (cytosol)
   Genes: Lactobacillus_kitasatonis_MAG_01__testmultiplegenomes.RAST.CDS.632 or Lactobacillus_kitasatonis_MAG_01__testmultiplegenomes.RAST.CDS.632

5. acetyl-CoA C-acyltransferase (dodecanoyl-CoA) (r), EC 2.3.1.16, 2.3.1.9
   Acetyl-CoA + Dodecanoyl-CoA (n-C12:0CoA) <-> 3-Oxotetradecanoyl-CoA + CoA  (cytosol)
   Genes: Lactobacillus_kitasatonis_MAG_01__testmultiplegenomes.RAST.CDS.632 or Lactobacillus_kitasatonis_MAG_01__testmultiplegenomes.RAST.CDS.632

6. acetyl-CoA C-acyltransferase (tetradecanoyl-CoA) (r), EC 2.3.1.155, 2.3.1.16, 2.3.1.9
   Acetyl-CoA + Tetradecanoyl-CoA (n-C14:0CoA) <-> 3-oxopalmitoyl-CoA(4-) + CoA  (cytosol)
   Genes: Lactobacillus_kitasatonis_MAG_01__testmultiplegenomes.RAST.CDS.632

7. Acetyl Coenzyme A Carboxylase, EC 6.4.1.2
   Acetyl-CoA + ATP + Bicarbonate -> ADP + H+ + Malonyl-CoA + phosphate  (cytosol)
   Genes: (Lactobacillus_kitasatonis_MAG_01__testmultiplegenomes.RAST.CDS.444 or Lactobacillus_kitasatonis_MAG_01__testmultiplegenomes.RAST.CDS.980) or (Lactobacillus_kitasatonis_MAG_01__testmultiplegenomes.RAST.CDS.445 or Lactobacillus_kitasatonis_MAG_01__testmultiplegenomes.RAST.CDS.981)

8. Malonyl Coenzyme A-Acp Transacylase, EC 2.3.1.-, 2.3.1.0, 2.3.1.39
   acyl carrier protein + Malonyl-CoA <-> CoA + Malonyl-[acyl-carrier protein]  (cytosol)
   Genes: (Lactobacillus_kitasatonis_MAG_01__testmultiplegenomes.RAST.CDS.989 or Lactobacillus_kitasatonis_MAG_01__testmultiplegenomes.RAST.CDS.1212) or Lactobacillus_kitasatonis_MAG_01__testmultiplegenomes.RAST.CDS.988

9. Fatty-Acyl-Acp Hydrolase
   Dodecanoyl-ACP (n-C12:0ACP) + H2O <-> acyl carrier protein + laurate + H+  (cytosol)
   Genes: Lactobacillus_kitasatonis_MAG_01__testmultiplegenomes.RAST.CDS.763

10. Acetyl Coenzyme A Acp Transacylase, EC 2.3.1.-, 2.3.1.179, 2.3.1.180
   acyl carrier protein + Acetyl-CoA <-> Acetyl-ACP + CoA  (cytosol)
   Genes: Lactobacillus_kitasatonis_MAG_01__testmultiplegenomes.RAST.CDS.1212 or Lactobacillus_kitasatonis_MAG_01__testmultiplegenomes.RAST.CDS.989

11. Fatty-Acyl-Acp Hydrolase
   H2O + Palmitoyl-ACP (n-C16:0ACP) <-> acyl carrier protein + H+ + Hexadecanoate (n-C16:0)  (cytosol)
   Genes: Lactobacillus_kitasatonis_MAG_01__testmultiplegenomes.RAST.CDS.763

12. fatty-acyl-ACP hydrolase
   Decanoyl-ACP (n-C10:0ACP) + H2O <-> acyl carrier protein + caprate + H+  (cytosol)
   Genes: Lactobacillus_kitasatonis_MAG_01__testmultiplegenomes.RAST.CDS.763

13. fatty-acyl-ACP hydrolase, EC 3.1.2.21
   H2O + Octanoyl-ACP (n-C8:0ACP) -> acyl carrier protein + H+ + octanoate (n-C8:0)  (cytosol)
   Genes: Lactobacillus_kitasatonis_MAG_01__testmultiplegenomes.RAST.CDS.763

Genes: Lactobacillus_kitasatonis_MAG_01__testmultiplegenomes.RAST.CDS.632, Lactobacillus_kitasatonis_MAG_01__testmultiplegenomes.RAST.CDS.444, Lactobacillus_kitasatonis_MAG_01__testmultiplegenomes.RAST.CDS.980, Lactobacillus_kitasatonis_MAG_01__testmultiplegenomes.RAST.CDS.445, Lactobacillus_kitasatonis_MAG_01__testmultiplegenomes.RAST.CDS.981, Lactobacillus_kitasatonis_MAG_01__testmultiplegenomes.RAST.CDS.1212, Lactobacillus_kitasatonis_MAG_01__testmultiplegenomes.RAST.CDS.989, Lactobacillus_kitasatonis_MAG_01__testmultiplegenomes.RAST.CDS.763, Lactobacillus_kitasatonis_MAG_01__testmultiplegenomes.RAST.CDS.988

Subsystem: Fatty acid oxidation